# Phytohormone action > abscisic acid > perception and signalling > receptor activities > cytoplasm-localized receptor complex

Organism: Acer truncatum
Source: MapMan bin assignment (PLAZA 5.0)

Phytohormone action > abscisic acid > perception and signalling > receptor activities > cytoplasm-localized receptor complex > receptor component PYL/RCAR (11):
Atru.chr7.1045, Atru.chr10.1655, Atru.chr10.1656, Atru.chr12.107, Atru.chr9.2011, Atru.chr1.3666, Atru.chr5.648, Atru.chr3.848, Atru.chr1.242, Atru.chr6.1711, Atru.chr10.1657

Phytohormone action > abscisic acid > perception and signalling > receptor activities > cytoplasm-localized receptor complex > regulatory phosphatase component (3):
Atru.chr1.3807, Atru.chr7.1924, Atru.chr7.1644

Identifier: 11.1.2.1.1
Parent bin: Phytohormone action > abscisic acid > perception and signalling > receptor activities
Child terms with annotated genes: Phytohormone action > abscisic acid > perception and signalling > receptor activities > cytoplasm-localized receptor complex > receptor component PYL/RCAR (11); Phytohormone action > abscisic acid > perception and signalling > receptor activities > cytoplasm-localized receptor complex > regulatory phosphatase component (3)
